A KEGG organism pathway
Organism: Saccharomyces cerevisiae (budding yeast) (Eukaryotes > Fungi > Ascomycetes > Saccharomycetes)

Reaction sequence 1
(1) Pyruvate => (S)-2-Acetolactate. (S)-2-Acetolactate + CO2 <=> 2 Pyruvate (R00226, EC 2.2.1.6). Catalysed by acetolactate synthase I/II/III large subunit: ILV2 (YMR108W); acetolactate synthase I/III small subunit: ILV6 (YCL009C).
(2) (S)-2-Acetolactate <=> 3-Hydroxy-3-methyl-2-oxobutanoic acid (R05071, EC 1.1.1.86). Catalysed by ketol-acid reductoisomerase: ILV5 (YLR355C).
(3) 3-Hydroxy-3-methyl-2-oxobutanoic acid <=> (R)-2,3-Dihydroxy-3-methylbutanoate. (R)-2,3-Dihydroxy-3-methylbutanoate + NADP+ <=> 3-Hydroxy-3-methyl-2-oxobutanoic acid + NADPH + H+ (R04440, EC 1.1.1.86). Catalysed by ketol-acid reductoisomerase: ILV5.
- Alternative to steps 2-3: (S)-2-Acetolactate => (R)-2,3-Dihydroxy-3-methylbutanoate. (R)-2,3-Dihydroxy-3-methylbutanoate + NADP+ <=> (S)-2-Acetolactate + NADPH + H+ (R04439, EC 1.1.1.86). Catalysed by ketol-acid reductoisomerase: ILV5.
(4) (R)-2,3-Dihydroxy-3-methylbutanoate => 3-Methyl-2-oxobutanoic acid. (R)-2,3-Dihydroxy-3-methylbutanoate <=> 3-Methyl-2-oxobutanoic acid + H2O (R04441, EC 4.2.1.9). Catalysed by dihydroxy-acid dehydratase: ILV3 (YJR016C).
(5) 3-Methyl-2-oxobutanoic acid => L-Valine. L-Valine + 2-Oxoglutarate <=> 3-Methyl-2-oxobutanoic acid + L-Glutamate (R01214, EC 2.6.1.42). Catalysed by branched-chain amino acid aminotransferase: BAT1 (YHR208W), BAT2 (YJR148W).
(6) New starting compound: 2-Oxobutanoate => (S)-2-Aceto-2-hydroxybutanoate. Pyruvate + 2-Oxobutanoate <=> (S)-2-Aceto-2-hydroxybutanoate + CO2 (R08648, EC 2.2.1.6). Catalysed by acetolactate synthase I/II/III large subunit: ILV2; acetolactate synthase I/III small subunit: ILV6.
(7) (S)-2-Aceto-2-hydroxybutanoate <=> (R)-3-Hydroxy-3-methyl-2-oxopentanoate (R05069, EC 1.1.1.86). Catalysed by ketol-acid reductoisomerase: ILV5.
(8) (R)-3-Hydroxy-3-methyl-2-oxopentanoate <=> (R)-2,3-Dihydroxy-3-methylpentanoate. (R)-2,3-Dihydroxy-3-methylpentanoate + NADP+ <=> (R)-3-Hydroxy-3-methyl-2-oxopentanoate + NADPH + H+ (R05068, EC 1.1.1.86). Catalysed by ketol-acid reductoisomerase: ILV5.
(9) (R)-2,3-Dihydroxy-3-methylpentanoate => (S)-3-Methyl-2-oxopentanoic acid. (R)-2,3-Dihydroxy-3-methylpentanoate <=> (S)-3-Methyl-2-oxopentanoic acid + H2O (R05070, EC 4.2.1.9). Catalysed by dihydroxy-acid dehydratase: ILV3.
(10) (S)-3-Methyl-2-oxopentanoic acid => L-Isoleucine. L-Isoleucine + 2-Oxoglutarate <=> (S)-3-Methyl-2-oxopentanoic acid + L-Glutamate (R02199, EC 2.6.1.42). Catalysed by branched-chain amino acid aminotransferase: BAT1, BAT2.

Reaction sequence 2
(1) 3-Methyl-2-oxobutanoic acid + Acetyl-CoA => alpha-Isopropylmalate. alpha-Isopropylmalate + CoA <=> Acetyl-CoA + 3-Methyl-2-oxobutanoic acid + H2O (R01213, EC 2.3.3.13). Catalysed by 2-isopropylmalate synthase: LEU4 (YNL104C), LEU9 (YOR108W).
(2) alpha-Isopropylmalate <=> (2R,3S)-3-Isopropylmalate. alpha-Isopropylmalate <=> 2-Isopropylmaleate + H2O (R03968, EC 4.2.1.33). Catalysed by 3-isopropylmalate dehydratase: LEU1 (YGL009C). Then: (2R,3S)-3-Isopropylmalate <=> 2-Isopropylmaleate + H2O (R04001, EC 4.2.1.33). Catalysed by 3-isopropylmalate dehydratase: LEU1.
(3) (2R,3S)-3-Isopropylmalate => 4-Methyl-2-oxopentanoate. (2R,3S)-3-Isopropylmalate + NAD+ <=> (2S)-2-Isopropyl-3-oxosuccinate + NADH + H+ (R04426, EC 1.1.1.85). Catalysed by 3-isopropylmalate dehydrogenase: LEU2 (YCL018W). Then: 4-Methyl-2-oxopentanoate + CO2 <=> (2S)-2-Isopropyl-3-oxosuccinate (R01652). Non-enzymatic.

Further reactions
- L-Threonine => 2-Oxobutanoate. L-Threonine <=> 2-Oxobutanoate + Ammonia (R00996, EC 4.3.1.19). Catalysed by threonine dehydratase: ILV1 (YER086W); L-serine/L-threonine ammonia-lyase: CHA1 (YCL064C).
- D-erythro-3-Methylmalate => 2-Oxobutanoate. 2-Oxobutanoate + CO2 + NADH + H+ <=> D-erythro-3-Methylmalate + NAD+ (R00994, EC 1.1.1.85). Catalysed by 3-isopropylmalate dehydrogenase: LEU2.
- L-Leucine <=> 4-Methyl-2-oxopentanoate. L-Leucine + 2-Oxoglutarate <=> 4-Methyl-2-oxopentanoate + L-Glutamate (R01090, EC 2.6.1.42). Catalysed by branched-chain amino acid aminotransferase: BAT1, BAT2.

Compounds on the reference map, across all species
Pyruvate; Acetyl-CoA; 2-Oxobutanoate; L-Leucine; 3-Methyl-2-oxobutanoic acid; L-Valine; L-Threonine; 4-Methyl-2-oxopentanoate; L-Isoleucine; (S)-3-Methyl-2-oxopentanoic acid; 2-Methylmaleate; alpha-Isopropylmalate; (R)-2-Methylmalate; 2-Isopropylmaleate; 3-Hydroxy-3-methyl-2-oxobutanoic acid; (2S)-2-Isopropyl-3-oxosuccinate; (R)-2,3-Dihydroxy-3-methylbutanoate; (2R,3S)-3-Isopropylmalate; (S)-2-Aceto-2-hydroxybutanoate; (R)-2,3-Dihydroxy-3-methylpentanoate; (S)-2-Acetolactate; D-erythro-3-Methylmalate; (R)-3-Hydroxy-3-methyl-2-oxopentanoate

The pathway described above: Valine, leucine and isoleucine biosynthesis - Saccharomyces cerevisiae (budding yeast)
KEGG pathway sce00290
Class: Metabolism > Amino acid metabolism

Modules complete in this genome
- Valine/isoleucine biosynthesis, pyruvate => valine / 2-oxobutanoate => isoleucine (M00019)
- Isoleucine biosynthesis, threonine => 2-oxobutanoate => isoleucine (M00570)
- Leucine biosynthesis, 2-oxoisovalerate => 2-oxoisocaproate (M00432)

Related pathways
- Glycine, serine and threonine metabolism; Valine, leucine and isoleucine degradation; Pyruvate metabolism

References
- Xu H et al. Isoleucine biosynthesis in Leptospira interrogans serotype lai strain 56601 proceeds via a threonine-independent pathway. J Bacteriol 186:5400-9 (2004) doi:10.1128/JB.186.16.5400-5409.2004
